# Pyruvate metabolism - Trypanosoma brucei brucei
KEGG pathway tbr00620
Organism: Trypanosoma brucei brucei (Eukaryotes > Protists > Euglenozoa > Kinetoplasts)
Derived from the reference map by orthology, which does not show that the pathway is active here.
Class: Metabolism > Carbohydrate metabolism

Pyruvate oxidation, pyruvate => acetyl-CoA (module M00307, complete in this genome):
(1) Pyruvate + Thiamin diphosphate => 2-(alpha-Hydroxyethyl)thiamine diphosphate. Pyruvate + Thiamin diphosphate <=> 2-(alpha-Hydroxyethyl)thiamine diphosphate + CO2 (R00014, EC 1.2.4.1). Catalysed by pyruvate dehydrogenase E1 component subunit alpha: Tb10.389.0890; pyruvate dehydrogenase E1 component subunit beta: Tb927.3.1790.
(2) 2-(alpha-Hydroxyethyl)thiamine diphosphate + Enzyme N6-(lipoyl)lysine <=> [Dihydrolipoyllysine-residue acetyltransferase] S-acetyldihydrolipoyllysine + Thiamin diphosphate (R03270, EC 1.2.4.1). Catalysed by pyruvate dehydrogenase E1 component subunit alpha: Tb10.389.0890; pyruvate dehydrogenase E1 component subunit beta: Tb927.3.1790.
(3) [Dihydrolipoyllysine-residue acetyltransferase] S-acetyldihydrolipoyllysine <=> Acetyl-CoA + Enzyme N6-(dihydrolipoyl)lysine. Acetyl-CoA + Enzyme N6-(dihydrolipoyl)lysine <=> CoA + [Dihydrolipoyllysine-residue acetyltransferase] S-acetyldihydrolipoyllysine (R02569, EC 2.3.1.12). Catalysed by pyruvate dehydrogenase E2 component (dihydrolipoyllysine-residue acetyltransferase): Tb10.70.5380, Tb10.6k15.3080.
- Alternative to steps 1-3: Pyruvate => Acetyl-CoA. Pyruvate + CoA + NAD+ <=> Acetyl-CoA + CO2 + NADH + H+ (R00209, EC 1.2.1.104). Catalysed by pyruvate dehydrogenase E1 component subunit alpha: Tb10.389.0890; pyruvate dehydrogenase E1 component subunit beta: Tb927.3.1790; dihydrolipoyl dehydrogenase: Tb11.01.8470, Tb927.4.5040, Tb927.3.4390, Tb927.8.7380; pyruvate dehydrogenase E2 component (dihydrolipoyllysine-residue acetyltransferase): Tb10.70.5380, Tb10.6k15.3080.
(4) Enzyme N6-(dihydrolipoyl)lysine <=> Enzyme N6-(lipoyl)lysine. Enzyme N6-(dihydrolipoyl)lysine + NAD+ <=> Enzyme N6-(lipoyl)lysine + NADH + H+ (R07618, EC 1.8.1.4). Catalysed by dihydrolipoyl dehydrogenase: Tb11.01.8470, Tb927.4.5040, Tb927.3.4390, Tb927.8.7380.

Further reactions:
- Pyruvate <=> Phosphoenolpyruvate. ATP + Pyruvate + Orthophosphate <=> AMP + Phosphoenolpyruvate + Diphosphate (R00206, EC 2.7.9.1). Catalysed by pyruvate, orthophosphate dikinase: Tb11.02.4150.
- Oxaloacetate <=> (S)-Malate. (S)-Malate + NAD+ <=> Oxaloacetate + NADH + H+ (R00342, EC 1.1.1.37). Catalysed by malate dehydrogenase: Tb11.01.3040; malate dehydrogenase: Tb10.61.0980, Tb10.70.5110, Tb10.70.5120.
- Phosphoenolpyruvate => Pyruvate. ATP + Pyruvate <=> ADP + Phosphoenolpyruvate (R00200, EC 2.7.1.40). Catalysed by pyruvate kinase: Tb10.61.2680.
- Acetyl phosphate => Acetate. Acetyl phosphate + H2O <=> Acetate + Orthophosphate (R00317, EC 3.6.1.7). Catalysed by acylphosphatase: Tb927.3.2030.
- Acetate <=> Acetyl adenylate. ATP + Acetate <=> Diphosphate + Acetyl adenylate (R00316, EC 6.2.1.1). Catalysed by acetyl-CoA synthetase: Tb927.8.2520.
- Acetyl adenylate <=> Acetyl-CoA. Acetyl adenylate + CoA <=> AMP + Acetyl-CoA (R00236, EC 6.2.1.1). Catalysed by acetyl-CoA synthetase: Tb927.8.2520.
- (S)-Malate <=> Pyruvate. (S)-Malate + NAD+ <=> Pyruvate + CO2 + NADH + H+ (R00214, EC 1.1.1.38). Catalysed by malate dehydrogenase (oxaloacetate-decarboxylating): Tb11.02.3130, Tb11.02.3120.
- Acetyl-CoA => Malonyl-CoA. ATP + Acetyl-CoA + HCO3- <=> ADP + Orthophosphate + Malonyl-CoA (R00742, EC 6.4.1.2). Catalysed by acetyl-CoA carboxylase / biotin carboxylase 1: Tb927.8.7100.
- Oxaloacetate <=> Phosphoenolpyruvate. ATP + Oxaloacetate <=> ADP + Phosphoenolpyruvate + CO2 (R00341, EC 4.1.1.49). Catalysed by phosphoenolpyruvate carboxykinase (ATP): Tb927.2.4210.
- Phosphoenolpyruvate => Pyruvate. Nucleoside triphosphate + Pyruvate <=> NDP + Phosphoenolpyruvate (R02320, EC 2.7.1.40). Catalysed by pyruvate kinase: Tb10.61.2680.
- (S)-Malate <=> Fumarate. (S)-Malate <=> Fumarate + H2O (R01082, EC 4.2.1.2). Catalysed by fumarate hydratase, class I: Tb927.3.4500, Tb11.02.2700.
- Acetaldehyde <=> Acetate. Acetaldehyde + NAD+ + H2O <=> Acetate + NADH + H+ (R00710, EC 1.2.1.3). Catalysed by aldehyde dehydrogenase (NAD+): Tb927.6.3050.
- (R)-S-Lactoylglutathione => (R)-Lactate. (R)-S-Lactoylglutathione + H2O <=> Glutathione + (R)-Lactate (R01736, EC 3.1.2.6). Catalysed by hydroxyacylglutathione hydrolase: Tb927.6.1080, Tb927.4.1350.

Compounds on the reference map, across all species:
Pyruvate; Acetyl-CoA; Acetate; Oxaloacetate; Succinate; Formate; Thiamin diphosphate; Phosphoenolpyruvate; Malonyl-CoA; Acetaldehyde; Fumarate; (S)-Malate; (S)-Lactate; Acetyl phosphate; (R)-Lactate; Acetoacetyl-CoA; (S)-Lactaldehyde; Ethanol; Methylglyoxal; (R)-Lactaldehyde; (R)-2-Hydroxybutane-1,2,4-tricarboxylate; (R)-2-Ethylmalate; alpha-Isopropylmalate; Acetylenedicarboxylate; (R)-S-Lactoylglutathione; 2-Hydroxyethylenedicarboxylate; 2-(alpha-Hydroxyethyl)thiamine diphosphate; Acetyl adenylate; 2-Propylmalate; Enzyme N6-(lipoyl)lysine; Enzyme N6-(dihydrolipoyl)lysine; [Dihydrolipoyllysine-residue acetyltransferase] S-acetyldihydrolipoyllysine

Modules complete in this genome:
- Pyruvate oxidation, pyruvate => acetyl-CoA (M00307)

Related pathways:
- Glycolysis / Gluconeogenesis; Citrate cycle (TCA cycle); Fatty acid biosynthesis; Alanine, aspartate and glutamate metabolism; Glycine, serine and threonine metabolism; Valine, leucine and isoleucine biosynthesis; Glyoxylate and dicarboxylate metabolism; Propanoate metabolism; Butanoate metabolism; Nicotinate and nicotinamide metabolism
